Clusters of the STRING functional association network
Organism: Cucumis sativus

Mixed, incl. Catalytic domain of ctd-like phosphatases, and Protein DCL-like: Csa_7G007880, Csa_6G157090, Csa_6G190290, Csa_6G513790, Csa_5G611070, Csa_5G589290, Csa_5G638410, Csa_4G641650, Csa_2G072440, Csa_2G171860, Csa_2G370470, Csa_1G004060, Csa_1G014340, Csa_1G039290
Mixed, incl. TPX2, and Senescence regulator: Csa_6G513790, Csa_5G611070, Csa_5G589290, Csa_5G638410, Csa_2G072440, Csa_2G171860
KH domain, and Positive regulation of tetrapyrrole metabolic process: Csa_6G044000, Csa_5G148690, Csa_6G526380, Csa_4G046570, Csa_4G285700
Mixed, incl. ArfGAP ACAP1/2/3-like, and Auxin canalisation: Csa_5G569360, Csa_4G008220, Csa_3G895710, Csa_2G361520, Csa_1G477530
Mixed, incl. CO/COL/TOC1, conserved site, and Protein NDR1-like: Csa_7G448810, Csa_6G014580, Csa_6G091930, Csa_6G133770, Csa_7G433210, Csa_6G042460, Csa_7G451320, Csa_6G075180, Csa_6G508020, Csa_6G445740, Csa_5G198740, Csa_5G139020, Csa_5G587110, Csa_5G516560, Csa_5G628650, Csa_5G181480, Csa_4G082450, Csa_5G611620, Csa_4G009880, Csa_4G062400, Csa_4G308490, Csa_4G496760, Csa_3G011620, Csa_3G002860, Csa_4G645850, Csa_3G119500, Csa_3G116630, Csa_3G418790, Csa_3G209460, Csa_3G779020, Csa_3G829180, Csa_2G002530, Csa_3G902270, Csa_2G429030, Csa_2G441750, PRP1, Csa_1G042920, Csa_1G006320, Csa_1G064760, Csa_1G169420, Csa_1G597690, MTP-3
Mixed, incl. Protein NDR1-like, and EDS1, EP domain: Csa_6G042460, Csa_7G451320, Csa_6G075180, Csa_6G508020, Csa_6G445740, Csa_5G139020, Csa_5G587110, Csa_5G181480, Csa_4G082450, Csa_4G308490, Csa_4G496760, Csa_3G116630, Csa_3G418790, Csa_3G209460, Csa_3G779020, Csa_3G829180, Csa_2G429030, PRP1, Csa_1G006320, Csa_1G064760, Csa_1G169420, MTP-3
Protein NDR1-like, and Transcription factor, TCP: Csa_6G042460, Csa_7G451320, Csa_6G075180, Csa_5G139020, Csa_5G587110, Csa_3G116630, Csa_3G418790, Csa_3G209460, Csa_1G064760, Csa_1G169420
Late embryogenesis abundant protein: Csa_7G451320, Csa_6G075180, Csa_3G209460, Csa_1G064760, Csa_1G169420
Phloem loading, and Protein NDR1-like: Csa_6G042460, Csa_5G139020, Csa_5G587110, Csa_3G116630, Csa_3G418790
Mixed, incl. Chitin-binding, and Cellular copper ion homeostasis: Csa_6G508020, Csa_6G445740, Csa_5G181480, Csa_4G082450, Csa_4G308490, Csa_2G429030, MTP-3
Mixed, incl. CO/COL/TOC1, conserved site, and Transcription factor AIB/MYC-like: Csa_7G448810, Csa_6G014580, Csa_6G091930, Csa_7G433210, Csa_5G198740, Csa_5G516560, Csa_5G628650, Csa_5G611620, Csa_4G009880, Csa_4G062400, Csa_3G011620, Csa_4G645850, Csa_3G119500, Csa_2G002530, Csa_3G902270, Csa_2G441750, Csa_1G042920, Csa_1G597690
CO/COL/TOC1, conserved site, and Transcription factor AIB/MYC-like: Csa_7G448810, Csa_6G091930, Csa_5G198740, Csa_5G628650, Csa_4G009880, Csa_4G062400, Csa_3G011620, Csa_3G119500, Csa_2G002530, Csa_3G902270, Csa_1G042920, Csa_1G597690
TIFY/JAZ family, and Transcription factor AIB/MYC-like: Csa_6G091930, Csa_5G198740, Csa_5G628650, Csa_3G011620, Csa_3G902270, Csa_1G042920
Mixed, incl. Endoplasmic reticulum vesicle transporter, and Ferrous iron transport protein B: Csa_7G070790, Csa_7G428850, Csa_6G001730, Csa_6G411190, Csa_6G476120, Csa_6G491680, Csa_5G396040, Csa_4G107420, Csa_4G291390, Csa_4G377760, Csa_4G291380, Csa_3G113350, Csa_3G423790, Csa_3G881630, Csa_3G881670, Csa_2G307840, Csa_2G362440
Endoplasmic reticulum vesicle transporter, and GTP-binding protein EngA: Csa_6G476120, Csa_6G491680, Csa_5G396040, Csa_4G107420, Csa_4G291390, Csa_4G377760, Csa_4G291380, Csa_3G113350, Csa_3G423790, Csa_2G307840
Mixed, incl. Phosphoenolpyruvate carboxykinase, and RNA-binding protein ZFP36-like: Csa_6G014580, Csa_7G433210, Csa_5G516560, Csa_5G611620, Csa_4G645850, Csa_2G441750
Mixed, incl. Aromatic amino acid lyase, and Chitin-binding: Csa_6G051520, Csa_7G284420, Csa_6G109750, Csa_6G109730, Csa_6G425100, Csa_6G507520, Csa_6G509040, Csa_6G446280, Csa_4G008760, Csa_4G045040, Csa_4G008260, Csa_4G289120, Csa_4G290150, Csa_4G008250, Csa_3G172390, Csa_3G651750, Csa_3G730960, Csa_3G645940, Csa_2G404910, Csa_1G660200, Csa_1G616240
Mixed, incl. Chitin-binding, and Dehydrin: Csa_6G051520, Csa_7G284420, Csa_6G425100, Csa_6G507520, Csa_6G509040, Csa_4G045040, Csa_4G008260, Csa_4G289120, Csa_4G290150, Csa_3G651750, Csa_3G730960, Csa_3G645940, Csa_2G404910, Csa_1G660200, Csa_1G616240
Mixed, incl. Receptor-like protein 23-like, and S-receptor-like serine/threonine-protein kinase: Csa_7G284420, Csa_6G425100, Csa_4G289120, Csa_4G290150, Csa_3G730960
Mixed, incl. Dehydrin, and Chitin-binding: Csa_6G509040, Csa_4G045040, Csa_4G008260, Csa_1G660200, Csa_1G616240
Ferrous iron transport protein B, and MnmG, N-terminal domain: Csa_6G476120, Csa_5G396040, Csa_4G291390, Csa_4G291380, Csa_2G307840
Aromatic amino acid lyase, and Quercetin 7-O-glucosyltransferase activity: Csa_6G109750, Csa_6G109730, Csa_6G446280, Csa_4G008760, Csa_4G008250, Csa_3G172390
Mixed, incl. Protein SIEVE ELEMENT OCCLUSION, and Protein import into chloroplast stroma: Csa_7G065120, Csa_7G071630, Csa_7G074900, Csa_6G013330, Csa_7G426550, Csa_7G453510, Csa_6G150580, Csa_6G157050, Csa_6G487610, Csa_6G454460, Csa_6G517380, Csa_5G140440, Csa_6G499810, Csa_5G141030, Csa_5G139340, Csa_5G621930, Csa_4G052650, Csa_4G613170, Csa_4G652810, Csa_4G652740, Csa_3G181950, Csa_3G702070, Csa_3G199040, Csa_3G597260, Csa_2G007390, Csa_3G851870, Csa_3G878170, Csa_2G193340, Csa_2G199900, Csa_2G196890, Csa_3G851910, Csa_2G270160, Csa_2G193380, Csa_2G196900, Csa_2G368250, Csa_2G381830, Csa_2G349660, Csa_2G445770, Csa_2G193350, Csa_2G194880, Csa_2G233000, Csa_1G002870, Csa_1G046220, Csa_2G381810, Csa_1G186650, Csa_1G524650, Csa_1G264020, Csa_1G668010, Csa_1G701200, Csa_1G673540
Mixed, incl. Protein SIEVE ELEMENT OCCLUSION, and Protein import into chloroplast stroma: Csa_7G071630, Csa_7G074900, Csa_7G426550, Csa_7G453510, Csa_6G150580, Csa_6G157050, Csa_6G454460, Csa_6G517380, Csa_5G140440, Csa_6G499810, Csa_5G141030, Csa_5G139340, Csa_5G621930, Csa_4G052650, Csa_4G613170, Csa_4G652810, Csa_4G652740, Csa_3G181950, Csa_3G702070, Csa_3G199040, Csa_3G597260, Csa_2G007390, Csa_3G851870, Csa_3G878170, Csa_2G193340, Csa_2G199900, Csa_2G196890, Csa_3G851910, Csa_2G270160, Csa_2G193380, Csa_2G196900, Csa_2G368250, Csa_2G381830, Csa_2G349660, Csa_2G193350, Csa_2G194880, Csa_1G002870, Csa_1G046220, Csa_2G381810, Csa_1G186650, Csa_1G524650, Csa_1G264020, Csa_1G668010, Csa_1G701200, Csa_1G673540
Mixed, incl. Protein SIEVE ELEMENT OCCLUSION, and Protein import into chloroplast stroma: Csa_7G071630, Csa_7G074900, Csa_7G453510, Csa_6G150580, Csa_6G157050, Csa_6G454460, Csa_6G517380, Csa_5G140440, Csa_6G499810, Csa_5G141030, Csa_5G139340, Csa_5G621930, Csa_4G052650, Csa_4G613170, Csa_4G652810, Csa_4G652740, Csa_3G702070, Csa_3G199040, Csa_3G597260, Csa_3G851870, Csa_3G878170, Csa_2G193340, Csa_2G199900, Csa_2G196890, Csa_2G270160, Csa_2G196900, Csa_2G368250, Csa_2G381830, Csa_2G349660, Csa_2G193350, Csa_2G194880, Csa_1G002870, Csa_1G046220, Csa_1G186650, Csa_1G524650, Csa_1G264020, Csa_1G668010, Csa_1G701200, Csa_1G673540
Mixed, incl. Protein SIEVE ELEMENT OCCLUSION, and Protein import into chloroplast stroma: Csa_7G071630, Csa_7G074900, Csa_7G453510, Csa_6G150580, Csa_6G517380, Csa_5G140440, Csa_6G499810, Csa_5G141030, Csa_5G139340, Csa_4G052650, Csa_4G613170, Csa_4G652740, Csa_3G702070, Csa_3G199040, Csa_3G597260, Csa_3G851870, Csa_3G878170, Csa_2G193340, Csa_2G270160, Csa_2G196900, Csa_2G368250, Csa_2G381830, Csa_2G349660, Csa_2G193350, Csa_2G194880, Csa_1G002870, Csa_1G046220, Csa_1G186650, Csa_1G524650, Csa_1G264020, Csa_1G668010, Csa_1G673540
Mixed, incl. Protein SIEVE ELEMENT OCCLUSION, and Protein import into chloroplast stroma: Csa_7G071630, Csa_7G074900, Csa_7G453510, Csa_6G150580, Csa_6G517380, Csa_5G140440, Csa_5G141030, Csa_4G052650, Csa_4G613170, Csa_4G652740, Csa_3G702070, Csa_3G199040, Csa_3G597260, Csa_3G851870, Csa_3G878170, Csa_2G193340, Csa_2G270160, Csa_2G368250, Csa_2G381830, Csa_2G349660, Csa_2G194880, Csa_1G002870, Csa_1G046220, Csa_1G524650, Csa_1G264020, Csa_1G668010, Csa_1G673540
Mixed, incl. Protein SIEVE ELEMENT OCCLUSION, and Isoprenylcysteine carboxyl methyltransferase: Csa_7G071630, Csa_7G074900, Csa_6G517380, Csa_5G140440, Csa_5G141030, Csa_4G052650, Csa_4G652740, Csa_3G702070, Csa_3G199040, Csa_3G851870, Csa_3G878170, Csa_2G193340, Csa_2G270160, Csa_2G368250, Csa_2G381830, Csa_2G349660, Csa_2G194880, Csa_1G002870, Csa_1G046220, Csa_1G524650
Mixed, incl. Protein SIEVE ELEMENT OCCLUSION, and Isoprenylcysteine carboxyl methyltransferase: Csa_7G071630, Csa_6G517380, Csa_5G141030, Csa_4G052650, Csa_4G652740, Csa_3G702070, Csa_3G851870, Csa_3G878170, Csa_2G270160, Csa_2G368250, Csa_2G381830, Csa_2G349660, Csa_2G194880, Csa_1G002870, Csa_1G524650
Mixed, incl. Protein SIEVE ELEMENT OCCLUSION, and Isoprenylcysteine carboxyl methyltransferase: Csa_7G071630, Csa_6G517380, Csa_5G141030, Csa_4G052650, Csa_4G652740, Csa_2G270160, Csa_2G368250, Csa_2G349660, Csa_1G002870, Csa_1G524650
Mixed, incl. Isoprenylcysteine carboxyl methyltransferase, and Choline transporter-like: Csa_5G141030, Csa_2G270160, Csa_2G368250, Csa_1G002870, Csa_1G524650
Mixed, incl. Protein SIEVE ELEMENT OCCLUSION, and NFD6/NOXY2-like: Csa_7G071630, Csa_6G517380, Csa_4G052650, Csa_4G652740, Csa_2G349660
Mixed, incl. Tic22-like, and Protein SIEVE ELEMENT OCCLUSION: Csa_7G074900, Csa_5G140440, Csa_3G199040, Csa_2G193340, Csa_1G046220
Protein SIEVE ELEMENT OCCLUSION, and Protein NDR1-like: Csa_6G454460, Csa_4G652810, Csa_2G199900, Csa_2G196890, Csa_1G701200
Thylakoid membrane protein Ssl2009-like, and Protein EXECUTER 1/2: Csa_7G065120, Csa_6G013330, Csa_6G487610, Csa_2G445770, Csa_2G233000
Mostly uncharacterized, incl. Acylglycerol transport, and Transcription activator GLK1/2-like: Csa_6G454420, Csa_6G502870, Csa_5G218230, Csa_5G643350, Csa_4G643100, Csa_4G334650, Csa_3G016400, Csa_4G664320, Csa_3G128880, Csa_3G130300, Csa_3G361150, Csa_2G298320, Csa_2G298330, Csa_1G042400, Csa_1G181410
Mixed, incl. Acylglycerol transport, and Transcription activator GLK1/2-like: Csa_6G454420, Csa_6G502870, Csa_3G016400, Csa_4G664320, Csa_3G128880, Csa_3G130300, Csa_3G361150, Csa_2G298320, Csa_2G298330, Csa_1G042400
Mixed, incl. DNA demethylase activity, and Recognition of pollen: Csa_6G502870, Csa_3G130300, Csa_3G361150, Csa_2G298320, Csa_1G042400
Alpha/beta knot methyltransferases, and tRNA methylthiolation: Csa_7G070790, Csa_7G428850, Csa_6G411190, Csa_3G881670, Csa_2G362440
Mixed, incl. Mitochondrial L-ornithine transmembrane transport, and Nuclear pore outer ring: Csa_7G032290, Csa_7G432210, Csa_6G152390, Csa_6G148310, Csa_6G504640, Csa_5G352630, Csa_5G429950, Csa_5G589380, Csa_4G026870, Csa_4G089280, Csa_4G295470, Csa_3G011660, Csa_3G120460, Csa_3G781050, Csa_3G902340, Csa_2G036670
